Spermidine biosynthesis in Desulfotomaculum nigrificans CO-1-SRB

Class: Amine and polyamine biosynthesis. Proteins placed by automatic annotation (unreviewed entries).

Sub-pathway: spermidine from putrescine
Step 1 of 1: spermidine synthase (EC 2.5.1.16). Genes: speE (Desca_2427, F6B478)
  S-adenosyl 3-(methylsulfanyl)propylamine + putrescine = S-methyl-5'-thioadenosine + spermidine + H(+) [RHEA:12721]
